One subsystem of EMBL GEMs Pseudomonas salegens CECT 8338, a genome-scale metabolic model of Pseudomonas salegens CECT 8338: 3 reactions and 4 genes.
The model file names no subsystems; reactions are grouped by the subsystem or pathway that their identifiers have in BiGG, VMH, KEGG or MetaCyc, so a group may be only a fragment of its pathway.

- ATP + Bicarbonate + Pyruvate → ADP + H+ + Oxaloacetate + Phosphate in the cytosol. Pyruvate carboxylase (EC 6.4.1.1), encoded by WP_092383602.1.
- NAD+ + Dihydrolipoamide → H+ + NADH + Lipoamide in the cytosol. Pyruvate dehydrogenase (dihydrolipoamide dehydrogenase) reversible (EC 1.8.1.4), encoded by WP_092386010.1 or WP_092386100.1.
- 2-Oxoglutarate + H+ + Lipoamide ⇌ CO2 + S Succinyldihydrolipoamide in the cytosol. Oxoglutarate dehydrogenase (lipoamide) (EC 1.2.4.2), encoded by WP_092386014.1.

Genes: WP_092386014.1, WP_092383602.1, WP_092386010.1, WP_092386100.1

Subsystem: TCA cycle